A KEGG organism pathway
Organism: Shigella flexneri NCTC1 (serotype 2a) (Prokaryotes > Bacteria > Enterobacteria > Shigella)
The steps and any description are KEGG's general ones. This genome's genes are matched to them by orthology.

## Reaction sequence 1
1) 3-Phospho-D-glycerate => 3-Phosphonooxypyruvate. 3-Phospho-D-glycerate + NAD+ <=> 3-Phosphonooxypyruvate + NADH + H+ (R01513, EC 1.1.1.95). Catalysed by D-3-phosphoglycerate dehydrogenase / 2-oxoglutarate reductase: serA (NCTC1_03190).
2) 3-Phosphonooxypyruvate => O-Phospho-L-serine. O-Phospho-L-serine + 2-Oxoglutarate <=> 3-Phosphonooxypyruvate + L-Glutamate (R04173, EC 2.6.1.52). Catalysed by phosphoserine aminotransferase: serC (NCTC1_00937).
3) O-Phospho-L-serine => L-Serine. O-Phospho-L-serine + H2O <=> L-Serine + Orthophosphate (R00582, EC 3.1.3.3). Catalysed by phosphoserine phosphatase: serB (NCTC1_04800).

## Reaction sequence 2 (genes listed for only part of it)
1) Formaldehyde => Glycerone. Reaction R01440. No gene is listed for this step.
2) Glycerone => Glycerone phosphate. Reaction R01011. No gene is listed for this step.
3) Glycerone phosphate <=> D-Fructose 1,6-bisphosphate. D-Fructose 1,6-bisphosphate <=> Glycerone phosphate + D-Glyceraldehyde 3-phosphate (R01068, EC 4.1.2.13). Catalysed by fructose-bisphosphate aldolase, class II: fbaA (NCTC1_03202); fructose-bisphosphate aldolase, class I: fbaB (NCTC1_02374).
4) D-Fructose 1,6-bisphosphate => D-Fructose 6-phosphate. D-Fructose 1,6-bisphosphate + H2O <=> D-Fructose 6-phosphate + Orthophosphate (R00762, EC 3.1.3.11). Catalysed by fructose-1,6-bisphosphatase II: glpX (NCTC1_04333), yggF (NCTC1_03213); fructose-1,6-bisphosphatase I: fbp (NCTC1_04624).

## Further reactions
Glycine => L-Serine. 5,10-Methylenetetrahydrofolate + Glycine + H2O <=> Tetrahydrofolate + L-Serine (R00945, EC 2.1.2.1). Catalysed by glycine hydroxymethyltransferase: glyA (NCTC1_02857).
2-Phospho-D-glycerate <=> Phosphoenolpyruvate. 2-Phospho-D-glycerate <=> Phosphoenolpyruvate + H2O (R00658, EC 4.2.1.11). Catalysed by enolase 1/2/3: eno (NCTC1_03073).
Phosphoenolpyruvate => Oxaloacetate. Orthophosphate + Oxaloacetate <=> H2O + Phosphoenolpyruvate + CO2 (R00345, EC 4.1.1.31). Catalysed by phosphoenolpyruvate carboxylase: ppc (NCTC1_04367).
Oxaloacetate => (S)-Malate. (S)-Malate + NAD+ <=> Oxaloacetate + NADH + H+ (R00342, EC 1.1.1.37). Catalysed by malate dehydrogenase: mdh (NCTC1_03552).
Acetate <=> Acetyl phosphate. ATP + Acetate <=> ADP + Acetyl phosphate (R00315, EC 2.7.2.1). Catalysed by acetate kinase: ackA (NCTC1_02607).
Acetyl phosphate <=> Acetyl-CoA. Acetyl-CoA + Orthophosphate <=> CoA + Acetyl phosphate (R00230, EC 2.3.1.8). Catalysed by phosphate acetyltransferase: pta (NCTC1_02608).
Acetate <=> Acetyl-CoA. ATP + Acetate + CoA <=> AMP + Diphosphate + Acetyl-CoA (R00235, EC 6.2.1.1). Catalysed by acetyl-CoA synthetase: acs (NCTC1_04490).
(2R)-3-Sulfolactate => 3-Sulfopyruvate. (2R)-3-Sulfolactate + NAD+ <=> 3-Sulfopyruvate + NADH + H+ (R07136, EC 1.1.1.37). Catalysed by malate dehydrogenase: mdh.
D-Fructose 6-phosphate => D-Fructose 1,6-bisphosphate. ATP + D-Fructose 6-phosphate <=> ADP + D-Fructose 1,6-bisphosphate (R00756, EC 2.7.1.11). Catalysed by 6-phosphofructokinase 1: pfkA (NCTC1_04324); 6-phosphofructokinase 2: pfkB (NCTC1_01625).
L-Serine => 5,10-Methylenetetrahydromethanopterin. L-Serine + 5,6,7,8-Tetrahydromethanopterin <=> 5,10-Methylenetetrahydromethanopterin + Glycine + H2O (R09099, EC 2.1.2.1). Catalysed by glycine hydroxymethyltransferase: glyA.
2-Phospho-D-glycerate <=> 3-Phospho-D-glycerate (R01518, EC 5.4.2.11, 5.4.2.12). Catalysed by 2,3-bisphosphoglycerate-dependent phosphoglycerate mutase: gpmA (NCTC1_00578); 2,3-bisphosphoglycerate-independent phosphoglycerate mutase: gpmM (NCTC1_03947); 2,3-bisphosphoglycerate-dependent phosphoglycerate mutase: cobC_2 (NCTC1_04808).
Formate => CO2. Formate + NAD+ <=> H+ + CO2 + NADH (R00519, EC 1.17.1.9). Catalysed by formate dehydrogenase iron-sulfur subunit: fdoH (NCTC1_04298); formate dehydrogenase subunit gamma: fdoI (NCTC1_04297).
CO2 => Formate. CO2 + Hydrogen <=> Formate (R12754, EC 1.17.98.5). Catalysed by formate dehydrogenase (hydrogenase) / hydrogen-dependent carbon dioxide reductase: fdhF_4 (NCTC1_04503), fdhF_3 (NCTC1_04501).
Pyruvate => Phosphoenolpyruvate. ATP + Pyruvate + H2O <=> AMP + Phosphoenolpyruvate + Orthophosphate (R00199, EC 2.7.9.2). Catalysed by pyruvate, water dikinase: ppsA (NCTC1_01648).
S-Formylglutathione => Formate. S-Formylglutathione + H2O <=> Formate + Glutathione (R00527, EC 3.1.2.12). Catalysed by S-formylglutathione hydrolase: fghA1_1 (NCTC1_02460).
Trimethylamine N-oxide => Trimethylamine. Trimethylamine + 2 Ferricytochrome c + H2O <=> Trimethylamine N-oxide + 2 Ferrocytochrome c + 2 H+ (R02560, EC 1.7.2.3). Catalysed by trimethylamine-N-oxide reductase (cytochrome c): torA_1 (NCTC1_01036); trimethylamine-N-oxide reductase (cytochrome c): torZ (NCTC1_02078).

## Other genes on the map
torC (NCTC1_01035): trimethylamine N-oxide reductase, cytochrome c-type subunit,Cytochrome c-type protein TorC,trimethylamine N-oxide reductase cytochrome c-type subunit,trimethylamine-N-oxide reductase c-type cytochrome TorC,NapC/NirT cytochrome c family, N-terminal region [K03532]
torD_2 (NCTC1_01040): chaperone protein TorD,Chaperone protein TorD,chaperone protein TorD,Uncharacterized component of anaerobic dehydrogenases,DMSO reductase family type II enzyme chaperone,Nitrate reductase delta subunit [K03533]
torY (NCTC1_02079): trimethylamine N-oxide reductase III, c-type cytochrome subunit TorY,Cytochrome c-type protein TorY,trimethylamine N-oxide reductase cytochrome c-type subunit,trimethylamine-N-oxide reductase c-type cytochrome TorC,NapC/NirT cytochrome c family, N-terminal region [K07821]

Name of this pathway: Methane metabolism - Shigella flexneri NCTC1 (serotype 2a)
KEGG pathway sft00680
Class: Metabolism > Energy metabolism

Methane is metabolized principally by methanotrophs and methanogens in the global carbon cycle. Methanotrophs consume methane as the only source of carbon, while methanogens produce methane as a metabolic byproduct. Methylotrophs, which are microorganisms that can obtain energy for growth by oxidizing one-carbon compounds, such as methanol and methane, are situated between methanotrophs and methanogens. Methanogens can obtain energy for growth by converting a limited number of substrates to methane under anaerobic conditions. Three types of methanogenic pathways are known: CO2 to methane, methanol to methane, and acetate to methane. Methanogens use 2-mercaptoethanesulfonate (CoM; coenzyme M) as the terminal methyl carrier in methanogenesis and have four enzymes for CoM biosynthesis. Coenzyme B-Coenzyme M heterodisulfide reductase (Hdr), requiring for the final reaction steps of methanogenic pathway, is divided into two types: cytoplasmic HdrABC in most methanogens and membrane-bound HdrED in Methanosarcina species. In methanotrophs and methyltrophs methane is oxidized to form formaldehyde, which is at the diverging point for further oxidation to CO2 for energy source and assimilation for biosynthesis. There are three pathways that convert formaldehyde to C2 or C3 compounds: serine pathway, ribulose monophosphate pathway, and xylulose monophosphate pathway. The first two pathways are found in prokaryotes and the third is found in yeast. As a special case of methylotrophs, various amines can be used as carbon sources in trimethylamine metabolism.

## Modules complete in this genome
Serine biosynthesis, glycerate-3P => serine (M00020)
